Pentose phosphate pathway in Rouxiella badensis

Class: Carbohydrate degradation. Proteins placed by automatic annotation (unreviewed entries).

Sub-pathway: D-ribose 5-phosphate from D-ribulose 5-phosphate (non-oxidative stage)
Step 1 of 1: ribose-5-phosphate isomerase (EC 5.3.1.6). Genes: rpiA (BS640_14825, A0A1X0WD91)
  aldehydo-D-ribose 5-phosphate = D-ribulose 5-phosphate [RHEA:14657]

Sub-pathway: D-glyceraldehyde 3-phosphate and beta-D-fructose 6-phosphate from D-ribose 5-phosphate and D-xylulose 5-phosphate (non-oxidative stage)
Step 2 of 3: transaldolase (EC 2.2.1.2). Genes: tal (BS640_16110, A0A1X0WCA3), tal (BS640_01575, A0A1X0WKB0)
  D-sedoheptulose 7-phosphate + D-glyceraldehyde 3-phosphate = D-erythrose 4-phosphate + beta-D-fructose 6-phosphate [RHEA:17053]

Sub-pathway: D-ribulose 5-phosphate from D-glucose 6-phosphate (oxidative stage)
Step 1 of 3: glucose-6-phosphate dehydrogenase (NADP(+)) (EC 1.1.1.49); glucose-6-phosphate dehydrogenase [NAD(P)(+)] (EC 1.1.1.363). Genes: zwf (BS640_17755, A0A1X0WBM1)
  D-glucose 6-phosphate + NADP(+) = 6-phospho-D-glucono-1,5-lactone + NADPH + H(+) [RHEA:15841]
Step 2 of 3: 6-phosphogluconolactonase (EC 3.1.1.31). Genes: pgl (BS640_17750, A0A1X0WBI9), pgl (BS640_00720, A0A1X0WL27)
  6-phospho-D-glucono-1,5-lactone + H2O = 6-phospho-D-gluconate + H(+) [RHEA:12556]
Step 3 of 3: phosphogluconate dehydrogenase (NADP(+)-dependent, decarboxylating) (EC 1.1.1.44). Genes: BS640_06090 (A0A1X0WI15)
  6-phospho-D-gluconate + NADP(+) = D-ribulose 5-phosphate + CO2 + NADPH [RHEA:10116]
